# Dorso-ventral axis formation - Pongo pygmaeus (Bornean orangutan)
KEGG pathway ppyg04320
Organism: Pongo pygmaeus (Bornean orangutan) (Eukaryotes > Animals > Mammals > Primates)
Genes are placed on KEGG's reference pathway by orthology. The organism may not use every step.
Class: Organismal Systems > Development and regeneration

Interactions and regulation (reference wiring, genes placed by orthology)
  Key: -> activation, -| inhibition, => induced expression, =| repressed expression, --- binding, -+- dissociation, ..> indirect effect, -/- lost interaction, ... state change.
  EGFR -> GRB2
  SOS2/SOS1 --- GRB2
  KRAS --- GRB2
  KRAS -> BRAF
  BRAF phosphorylates MAP2K1
  MAP2K1 phosphorylates MAPK3/MAPK1
  MAPK3/MAPK1 phosphorylates ETS1
  MAPK3/MAPK1 -| ETV6/ETV7

Genes
  PIWIL4 (129007082): aubergine [K02156]
  PIWIL1 (129009685): aubergine [K02156]
  PIWIL3 (129022983): aubergine [K02156]
  PIWIL2 (129042249): aubergine [K02156]
  FMN2 (129013868): formin 2 [K02184]
  NOTCH1 (129044107): Notch 1 [K02599]
  CPEB3 (129006503): cytoplasmic polyadenylation element-binding protein [K02602]
  CPEB1 (129014032): cytoplasmic polyadenylation element-binding protein [K02602]
  CPEB2 (129035513): cytoplasmic polyadenylation element-binding protein [K02602]
  CPEB4 (129036555): cytoplasmic polyadenylation element-binding protein [K02602]
  ETS1 (129007627): C-ets-1 [K02678]
  SOS2 (129012193): son of sevenless [K03099]
  SOS1 (129030297): son of sevenless [K03099]
  ETV6 (129010033): ETS translocation variant 6/7 [K03211]
  ETV7 (129037997): ETS translocation variant 6/7 [K03211]
  EGFR (129040324): (RefSeq) epidermal growth factor receptor isoform X1 [K04361; EC 2.7.10.1]
  GRB2 (129016725): growth factor receptor-bound protein 2 [K04364]
  BRAF (129041333): (RefSeq) serine/threonine-protein kinase B-raf isoform X4 [K04365; EC 2.7.11.1]
  MAP2K1 (129014430): (RefSeq) dual specificity mitogen-activated protein kinase kinase 1 [K04368; EC 2.7.12.2]
  MAPK3 (129015849): (RefSeq) mitogen-activated protein kinase 3 [K04371; EC 2.7.11.24]
  MAPK1 (129022833): (RefSeq) mitogen-activated protein kinase 1 [K04371; EC 2.7.11.24]
  KRAS (129009714): GTPase KRas [K07827]
  NOTCH2 (129015823): Notch 2 [K20994]
  NOTCH3 (129020654): Notch 3 [K20995]
  NOTCH4 (129039446): Notch 4 [K20996]
